Organism: Alkalihalobacillus trypoxylicola. Proteins placed by automatic annotation (unreviewed entries).

Sub-pathway: D-glyceraldehyde 3-phosphate and glycerone phosphate from D-tagatose 6-phosphate
Step 1 of 2: tagatose-6-phosphate kinase (EC 2.7.1.144). Genes: AZF04_01835 (A0A162F9L1)
  D-tagatofuranose 6-phosphate + ATP = D-tagatofuranose 1,6-bisphosphate + ADP + H(+) [RHEA:12420]

Pathway: D-tagatose 6-phosphate degradation (carbohydrate metabolism) in Alkalihalobacillus trypoxylicola.
